Inorganic Ion Transport and Metabolism in Paracoccus denitrificans PD1222
Subsystem of EMBL GEMs Paracoccus denitrificans PD1222, a genome-scale metabolic model of Paracoccus denitrificans PD1222. It holds 40 reactions and 42 genes.
The model file names no subsystems; reactions are grouped by the subsystem or pathway that their identifiers have in BiGG, VMH, KEGG or MetaCyc, so a group may be only a fragment of its pathway.

1. Chloride transport out via proton antiport (2:1) (periplasm)
   H+ [cytosol] + 2 Chloride [periplasm] -> 2 Chloride [cytosol] + H+ [periplasm]
   Genes: WP_011749307.1

2. Cobalt (Co+2) ABC transporter (periplasm)
   ATP [cytosol] + Co2+ [cytosol] + H2O [cytosol] -> ADP [cytosol] + H+ [cytosol] + Phosphate [cytosol] + Co2+ [periplasm]
   Genes: EO213_RS05380 [WP_011748628_1] or EO213_RS16775 [WP_011749560_1]

3. Cobalt (Co+2) transport out via proton antiport (periplasm)
   Co2+ [cytosol] + H+ [periplasm] -> H+ [cytosol] + Co2+ [periplasm]
   Genes: EO213_RS02835 [WP_011748146_1] or EO213_RS06015 [WP_011748748_1] or dmeF [WP_011749608_1]

4. FMNH2-dependent monooxygenase, EC 1.14.14.5
   Reduced FMN + Isethionic acid + O2 -> FMN + Glycolaldehyde + H+ + H2O + Sulfite  (cytosol)
   Genes: EO213_RS24245 [WP_011751231_1]

5. FMNH2-dependent monooxygenase (methanesulfonate), EC 1.14.14.5
   Reduced FMN + Methanesulfonate + O2 -> Formaldehyde + FMN + H+ + H2O + Sulfite  (cytosol)
   Genes: EO213_RS24245 [WP_011751231_1]

6. FMNH2-dependent monooxygenase (ethanesulfonate)
   Ethanesulfonate + Reduced FMN + O2 -> Acetaldehyde + FMN + H+ + H2O + Sulfite  (cytosol)
   Genes: EO213_RS24245 [WP_011751231_1]

7. FMNH2-dependent monooxygenase (butanesulfonate), EC 1.14.14.5
   Butanesulfonate + Reduced FMN + O2 -> Butanal + FMN + H+ + H2O + Sulfite  (cytosol)
   Genes: EO213_RS24245 [WP_011751231_1]

8. FMNH2-dependent monooxygenase (sulfoacetate)
   Reduced FMN + O2 + Sulfoacetate -> FMN + Glyoxylate + H+ + H2O + Sulfite  (cytosol)
   Genes: EO213_RS24245 [WP_011751231_1]

9. Iron (III) transport via ABC system (periplasm to cytoplasm), EC 3.6.3.30
   ATP [cytosol] + H2O [cytosol] + Fe3+ [periplasm] -> ADP [cytosol] + Fe3+ [cytosol] + H+ [cytosol] + Phosphate [cytosol]
   Genes: EO213_RS12105 [WP_011747172_1] and EO213_RS22605 [WP_011750672_1] and EO213_RS22610 [WP_011750673_1]

10. Enterochelin transport (secretion periplasm)
   Enterochelin [periplasm] + H+ [periplasm] -> H+ [cytosol] + Enterochelin [extracellular space]
   Genes: EO213_RS07350 [WP_011749002_1]

11. Mercury (Hg+2) ABC transporter (periplasm)
   ATP [cytosol] + H2O [cytosol] + Hg2+ [cytosol] -> ADP [cytosol] + H+ [cytosol] + Phosphate [cytosol] + Hg2+ [periplasm]
   Genes: EO213_RS05380 [WP_011748628_1]

12. Mercury (Hg+2) transport out via proton antiport (periplasm)
   Hg2+ [cytosol] + H+ [periplasm] -> H+ [cytosol] + Hg2+ [periplasm]
   Genes: EO213_RS06015 [WP_011748748_1]

13. Magnesium (Mg+2) ABC transporter (ubtake, periplasm), EC 3.6.3.2
   ATP [cytosol] + H2O [cytosol] + Magnesium [periplasm] -> ADP [cytosol] + H+ [cytosol] + Magnesium [cytosol] + Phosphate [cytosol]
   Genes: EO213_RS03035 [WP_011748181_1] or EO213_RS24670 [WP_011751320_1]

14. Molybdate transport via ABC system (periplasm), EC 3.6.3.29
   ATP [cytosol] + H2O [cytosol] + Molybdate [periplasm] -> ADP [cytosol] + H+ [cytosol] + Molybdate [cytosol] + Phosphate [cytosol]
   Genes: (EO213_RS02555 [WP_011748091_1] and cysT [WP_011748093_1] and cysW [WP_049792318_1]) or (modA [WP_011748945_1] and modB [WP_011748946_1] and modC [WP_011748947_1]) or (EO213_RS02555 [WP_011748091_1] and EO213_RS02560 [WP_011748092_1] and cysT [WP_011748093_1] and cysW [WP_049792318_1]) or (EO213_RS02555 [WP_011748091_1] and cysT [WP_011748093_1] and cysW [WP_049792318_1] and WP_086000178.1) or (EO213_RS22080 [WP_011750567_1] and cysW [WP_011750568_1] and cysT [WP_011750569_1] and WP_086000178.1)

15. Sodium transport out via proton antiport (cytoplasm to periplasm)
   Sodium [cytosol] + H+ [periplasm] -> H+ [cytosol] + Sodium [periplasm]
   Genes: EO213_RS02455 [WP_011748073_1]

16. Ammonia reversible transport (periplasm)
   Ammonium [periplasm] <-> Ammonium [cytosol]
   Genes: EO213_RS03820 [WP_011748320_1] (can also be spontaneous)

17. Nickle (Ni+2) ABC transporter (periplasm), EC 3.6.3.24
   ATP [cytosol] + H2O [cytosol] + Nickel [cytosol] -> ADP [cytosol] + H+ [cytosol] + Phosphate [cytosol] + Nickel [periplasm]
   Genes: EO213_RS05380 [WP_011748628_1]

18. Nickle (Ni+2) transport out via proton antiport (periplasm)
   Nickel [cytosol] + H+ [periplasm] -> H+ [cytosol] + Nickel [periplasm]
   Genes: EO213_RS02835 [WP_011748146_1] or EO213_RS06015 [WP_011748748_1] or dmeF [WP_011749608_1]

19. Nitrate transport in via nitrite antiport (periplasm)
   Nitrite [cytosol] + Nitrate [periplasm] -> Nitrate [cytosol] + Nitrite [periplasm]
   Genes: EO213_RS21570 [WP_011750466_1]

20. NO transport (diffusion)
   Nitric oxide [periplasm] <-> Nitric oxide [cytosol]
   Genes: none (spontaneous)

21. Salmochelin S4 Fe III transport via ABC system periplasm
   ATP [cytosol] + H2O [cytosol] + Salmochelin-S4-Fe-III [periplasm] -> ADP [cytosol] + H+ [cytosol] + Phosphate [cytosol] + Salmochelin-S4-Fe-III [cytosol]
   Genes: EO213_RS17870 [WP_011749769_1] and EO213_RS17900 [WP_011749775_1] and fepB [WP_011749777_1] and EO213_RS17920 [WP_011749780_1]

22. Salmochelin S4 Fe III reduction Fe III unloading
   Reduced FMN + 2 Salmochelin-S4-Fe-III -> 2 Fe2+ + FMN + 2 H+ + 2 Salmochelin-S4  (cytosol)

23. Iron (Fe+2) transport out via proton antiport (periplasm)
   Fe2+ [cytosol] + H+ [periplasm] -> H+ [cytosol] + Fe2+ [periplasm]
   Genes: EO213_RS06015 [WP_011748748_1]

24. Iron (II) transport via ABC system (periplasm)
   ATP [cytosol] + H2O [cytosol] + Fe2+ [periplasm] -> ADP [cytosol] + Fe2+ [cytosol] + H+ [cytosol] + Phosphate [cytosol]
   Genes: obgE [WP_011750290_1]

25. Salmochelin S4 transport secretion periplasm
   H+ [periplasm] + Salmochelin-S4 [periplasm] -> H+ [cytosol] + Salmochelin-S4 [extracellular space]

26. Sulfate transport in via proton symport (periplasm to cytoplasm)
   H+ [periplasm] + Sulfate [periplasm] -> H+ [cytosol] + Sulfate [cytosol]
   Genes: EO213_RS06740 [WP_011748892_1]

27. Sulfate transport via ABC system (periplasm), EC 3.6.3.25
   ATP [cytosol] + H2O [cytosol] + Sulfate [periplasm] -> ADP [cytosol] + H+ [cytosol] + Phosphate [cytosol] + Sulfate [cytosol]
   Genes: (EO213_RS02555 [WP_011748091_1] and cysT [WP_011748093_1] and cysW [WP_049792318_1]) or (modA [WP_011748945_1] and modB [WP_011748946_1] and modC [WP_011748947_1]) or (EO213_RS02555 [WP_011748091_1] and EO213_RS02560 [WP_011748092_1] and cysT [WP_011748093_1] and cysW [WP_049792318_1]) or (EO213_RS02555 [WP_011748091_1] and cysT [WP_011748093_1] and cysW [WP_049792318_1] and WP_086000178.1) or (EO213_RS02555 [WP_011748091_1] and cysT [WP_011750569_1] and cysW [WP_049792318_1] and WP_086000178.1) or (EO213_RS22080 [WP_011750567_1] and cysW [WP_011750568_1] and cysT [WP_011750569_1] and WP_086000178.1)

28. Thiosulfate transport via ABC system (periplasm), EC 3.6.3.25
   ATP [cytosol] + H2O [cytosol] + Thiosulfate [periplasm] -> ADP [cytosol] + H+ [cytosol] + Phosphate [cytosol] + Thiosulfate [cytosol]
   Genes: (EO213_RS02555 [WP_011748091_1] and cysT [WP_011748093_1] and cysW [WP_049792318_1]) or (EO213_RS02555 [WP_011748091_1] and EO213_RS02560 [WP_011748092_1] and cysT [WP_011748093_1] and cysW [WP_049792318_1]) or (EO213_RS02555 [WP_011748091_1] and cysT [WP_011748093_1] and cysW [WP_049792318_1] and WP_086000178.1) or (EO213_RS02555 [WP_011748091_1] and cysT [WP_011750569_1] and cysW [WP_049792318_1] and WP_086000178.1) or (EO213_RS22080 [WP_011750567_1] and cysW [WP_011750568_1] and cysT [WP_011750569_1] and WP_086000178.1)

29. Cadmium (Cd+2) ABC transporter (periplasm), EC 3.6.3.46
   ATP [cytosol] + Cadmium [cytosol] + H2O [cytosol] -> ADP [cytosol] + H+ [cytosol] + Phosphate [cytosol] + Cadmium [periplasm]
   Genes: EO213_RS05380 [WP_011748628_1]

30. Cadmium (+2) transport in via permease (no H+)
   Cadmium [periplasm] -> Cadmium [cytosol]

31. Cadmium (Cd+2) transport out via proton antiport (periplasm)
   Cadmium [cytosol] + H+ [periplasm] -> H+ [cytosol] + Cadmium [periplasm]
   Genes: EO213_RS02835 [WP_011748146_1] or EO213_RS06015 [WP_011748748_1] or dmeF [WP_011749608_1]

32. Copper (Cu+2) ABC transporter (periplasm), EC 3.6.3.4
   ATP [cytosol] + Cu2+ [cytosol] + H2O [cytosol] -> ADP [cytosol] + H+ [cytosol] + Phosphate [cytosol] + Cu2+ [periplasm]
   Genes: EO213_RS10550 [WP_011746866_1] or EO213_RS05380 [WP_011748628_1]

33. Copper transport in via permease (no H+)
   Cu2+ [periplasm] -> Cu2+ [cytosol]

34. Potassium transport in via proton symport (periplasm)
   H+ [periplasm] + Potassium [periplasm] -> H+ [cytosol] + Potassium [cytosol]
   Genes: trkA [WP_011750356_1] or (EO213_RS10635 [WP_011746881_1] and trkA [WP_011750356_1])

35. Potassium transport out via proton antiport (periplasm)
   Potassium [cytosol] + H+ [periplasm] -> H+ [cytosol] + Potassium [periplasm]
   Genes: EO213_RS02455 [WP_011748073_1]

36. Manganese (Mn+2) transport out via proton antiport (periplasm)
   Mn2+ [cytosol] + H+ [periplasm] -> H+ [cytosol] + Mn2+ [periplasm]
   Genes: EO213_RS02835 [WP_011748146_1] or EO213_RS06015 [WP_011748748_1] or dmeF [WP_011749608_1]

37. Manganese Mn2 transport via ABC system periplasm, EC 3.6.3.35
   ATP [cytosol] + H2O [cytosol] + Mn2+ [periplasm] -> ADP [cytosol] + H+ [cytosol] + Mn2+ [cytosol] + Phosphate [cytosol]
   Genes: EO213_RS14220 [WP_011747579_1] and EO213_RS14225 [WP_011747580_1] and EO213_RS14230 [WP_011747581_1] and EO213_RS14235 [WP_011747582_1]

38. Zinc (Zn+2) ABC transporter, efflux (periplasm), EC 3.6.3.5
   ATP [cytosol] + H2O [cytosol] + Zinc [cytosol] -> ADP [cytosol] + H+ [cytosol] + Phosphate [cytosol] + Zinc [periplasm]
   Genes: EO213_RS05380 [WP_011748628_1] or EO213_RS16760 [WP_011749557_1]

39. Zinc (Zn+2) transport via ABC system (periplasm), EC 3.6.3.5
   ATP [cytosol] + H2O [cytosol] + Zinc [periplasm] -> ADP [cytosol] + H+ [cytosol] + Phosphate [cytosol] + Zinc [cytosol]
   Genes: EO213_RS21070 [WP_011750367_1] and EO213_RS21075 [WP_011750368_1] and WP_011750370.1

40. Zinc (Zn+2) transport out via proton antiport (periplasm)
   Zinc [cytosol] + H+ [periplasm] -> H+ [cytosol] + Zinc [periplasm]
   Genes: EO213_RS02835 [WP_011748146_1] or EO213_RS06015 [WP_011748748_1] or dmeF [WP_011749608_1]

Genes: EO213_RS05380, EO213_RS02835, EO213_RS06015, dmeF, WP_011749307.1, EO213_RS16775, EO213_RS10550, EO213_RS24245, obgE, EO213_RS12105, EO213_RS22605, EO213_RS22610, EO213_RS07350, trkA, EO213_RS10635, EO213_RS02455, EO213_RS03035, EO213_RS24670, EO213_RS14220, EO213_RS14225, EO213_RS14230, EO213_RS14235, EO213_RS02555, cysT, cysW, modA, modB, modC, EO213_RS02560, WP_086000178.1, EO213_RS22080, EO213_RS03820, EO213_RS21570, EO213_RS17870, EO213_RS17900, fepB, EO213_RS17920, EO213_RS06740, EO213_RS16760, EO213_RS21070, EO213_RS21075, WP_011750370.1